Target: Phf23
Organism: Rattus norvegicus (translated from human by orthology)
Evidence: text mining, prediction, high-throughput screens or automatic expansion of pathway diagrams; not curated as such by hand
Identifier: A0A8I5ZRG2

Text-mined or predicted regulation:
Transcription factors without a cited paper, each regulates transcription of Phf23: A0A8I6AE94, A6IQQ6 [ReMap, DoRothEA confidence D]; A6IYS9 [ARACNe-GTEx, ReMap, DoRothEA confidence C]; Atf3, Nfe2, Nrf1, Usf2, Zfp263 [ENCODE-proximal]; Egr1, Fos, Foxp1, Hnf4a, Mitf, Tfap2c [PAZAR, DoRothEA confidence D]; Ets1 [HOCOMOCO, PAZAR, DoRothEA confidence C]; Six5 [ENCODE-proximal, ReMap, DoRothEA confidence D]